# Aminobenzoate degradation - Bradyrhizobium ottawaense
KEGG pathway bot00627
Organism: Bradyrhizobium ottawaense (Prokaryotes > Bacteria > Alphaproteobacteria > Bradyrhizobium)
Projected from a reference pathway through KEGG orthologs, so not all of it need apply to this organism.
Class: Metabolism > Xenobiotics biodegradation and metabolism

Reactions
Anthranilate => Anthraniloyl-CoA. ATP + Anthranilate + CoA <=> AMP + Diphosphate + Anthraniloyl-CoA (R00982, EC 6.2.1.32). Catalysed by 2-aminobenzoate-CoA ligase: CIT37_23905.
Anthraniloyl-CoA => 2-Amino-5-oxocyclohex-1-enecarbonyl-CoA. Anthraniloyl-CoA + Oxygen + 2 NADH + 2 H+ <=> 2-Amino-5-oxocyclohex-1-enecarbonyl-CoA + H2O + 2 NAD+ (R03998, EC 1.14.13.40). Catalysed by anthraniloyl-CoA monooxygenase: CIT37_23880.
Anthraniloyl-CoA => 2-Amino-5-oxocyclohex-1-enecarbonyl-CoA. Anthraniloyl-CoA + Oxygen + 2 NADPH + 2 H+ <=> 2-Amino-5-oxocyclohex-1-enecarbonyl-CoA + H2O + 2 NADP+ (R03999, EC 1.14.13.40). Catalysed by anthraniloyl-CoA monooxygenase: CIT37_23880.
Benzoyl phosphate => Benzoate. Benzoyl phosphate + H2O <=> Benzoate + Orthophosphate (R01421, EC 3.6.1.7). Catalysed by acylphosphatase: CIT37_28010.
4-Hydroxybenzoate => 4-Hydroxybenzoyl-CoA. ATP + 4-Hydroxybenzoate + CoA <=> AMP + Diphosphate + 4-Hydroxybenzoyl-CoA (R01300, EC 6.2.1.27). Catalysed by 4-hydroxybenzoate-CoA ligase: CIT37_08890.
Benzoate => Benzoyl-CoA. ATP + Benzoate + CoA <=> AMP + Diphosphate + Benzoyl-CoA (R01422, EC 6.2.1.25). Catalysed by 4-hydroxybenzoate-CoA ligase: CIT37_08890.
Vanillate => 3,4-Dihydroxybenzoate. Vanillate + Oxygen + NADH + H+ <=> 3,4-Dihydroxybenzoate + NAD+ + H2O + Formaldehyde (R05274, EC 1.14.13.82). Catalysed by vanillate monooxygenase: CIT37_00690; vanillate monooxygenase ferredoxin subunit: CIT37_00680.
(S)-Mandelate <=> (R)-Mandelate (R03791, EC 5.1.2.2). Catalysed by mandelate racemase: CIT37_17115.
4-Hydroxyphenylglyoxylate => 4-Hydroxybenzaldehyde. 4-Hydroxyphenylglyoxylate <=> 4-Hydroxybenzaldehyde + CO2 (R02672, EC 4.1.1.7). Catalysed by benzoylformate decarboxylase: mdlC (CIT37_18860), CIT37_17220.
Parathion => Paraoxon. Parathion + [Reduced NADPH---hemoprotein reductase] + Oxygen <=> Paraoxon + [Oxidized NADPH---hemoprotein reductase] + Sulfur + H2O (R05259, EC 1.14.14.1). Catalysed by cytochrome P450 / NADPH-cytochrome P450 reductase: CIT37_39200.
alpha-Oxo-benzeneacetic acid => Benzaldehyde. alpha-Oxo-benzeneacetic acid <=> Benzaldehyde + CO2 (R01764, EC 4.1.1.7). Catalysed by benzoylformate decarboxylase: mdlC, CIT37_17220.
Phenol => Catechol. Phenol + Oxygen + NADPH + H+ <=> Catechol + NADP+ + H2O (R00815, EC 1.14.13.7). Catalysed by phenol 2-monooxygenase (NADPH): CIT37_32895.
Phenol => 4-Hydroxybenzoate. 4-Hydroxybenzoate <=> Phenol + CO2 (R01238, EC 4.1.1.61). Catalysed by flavin prenyltransferase: CIT37_36565, CIT37_22705.
Crotonoyl-CoA => (S)-3-Hydroxybutanoyl-CoA. (S)-3-Hydroxybutanoyl-CoA <=> Crotonoyl-CoA + H2O (R03026, EC 4.2.1.17). Catalysed by enoyl-CoA hydratase: CIT37_38410.
Thiobenzamide => Thiobenzamide S-oxide. Thiobenzamide + Oxygen + NADPH + H+ <=> Thiobenzamide S-oxide + NADP+ + H2O (R07836, EC 1.14.13.-). Catalysed by monooxygenase: CIT37_24590.
Thiobenzamide S-oxide => Thiobenzamide S,S-dioxide. Thiobenzamide S-oxide + NADPH + H+ + Oxygen <=> Thiobenzamide S,S-dioxide + NADP+ + H2O (R07837, EC 1.14.13.-). Catalysed by monooxygenase: CIT37_24590.
Benzonitrile => Benzoate. Benzonitrile + 2 H2O <=> Benzoate + Ammonia (R05591, EC 3.5.5.1). Catalysed by nitrilase: CIT37_28405.
Benzonitrile => Benzamide. Benzonitrile + H2O <=> Benzamide (R05596, EC 4.2.1.84). Catalysed by nitrile hydratase subunit alpha: nthA (CIT37_31440); nitrile hydratase subunit beta: nthB (CIT37_31445).
Benzamide => Benzoate. Benzamide + H2O <=> Benzoate + Ammonia (R05590, EC 3.5.1.4). Catalysed by amidase: CIT37_07140, CIT37_20965, CIT37_18690, CIT37_30120, CIT37_39035, CIT37_09455, CIT37_13760, CIT37_13510, CIT37_36900.
2-Pyrone-4,6-dicarboxylate => (1E)-4-Oxobut-1-ene-1,2,4-tricarboxylate. 2-Pyrone-4,6-dicarboxylate + H2O <=> (1E)-4-Oxobut-1-ene-1,2,4-tricarboxylate (R04277, EC 3.1.1.57). Catalysed by 2-pyrone-4,6-dicarboxylate lactonase: CIT37_07880, CIT37_34690.
3-Hydroxy-5-oxohexanoate => 3-Hydroxy-5-oxohexanoyl-CoA. 3-Hydroxy-5-oxohexanoate + Acetyl-CoA <=> 3-Hydroxy-5-oxohexanoyl-CoA + Acetate (R07832, EC 2.8.3.8). Catalysed by acetate CoA/acetoacetate CoA-transferase alpha subunit: CIT37_31495; acetate CoA/acetoacetate CoA-transferase beta subunit: CIT37_31500.

Compounds on the reference map, across all species
Catechol; Anthranilate; Phenol; 4-Hydroxybenzoate; Benzoate; 2,3-Dihydroxybenzoate; 3,4-Dihydroxybenzoate; Benzaldehyde; Aniline; p-Benzoquinone; Benzoyl-CoA; Hydroquinone; 4-Aminobenzoate; 3-Hydroxyanthranilate; 4-Hydroxybenzaldehyde; 4-Hydroxy-3-methoxy-benzaldehyde; 4-Nitrophenol; Crotonoyl-CoA; 1,2,3-Trihydroxybenzene; (S)-3-Hydroxybutanoyl-CoA; Gallate; o-Methoxyphenol; (R)-Mandelate; (S)-Mandelate; 2-Aminophenol; alpha-Oxo-benzeneacetic acid; Phloroglucinol; 2-Maleylacetate; 4-Nitrocatechol; Anthraniloyl-CoA; 4-Hydroxyaniline; Hydroxylaminobenzene; Phenolic phosphate; Benzene-1,2,4-triol; 4-Hydroxybenzoyl-CoA; (S)-4-Hydroxymandelate; 4-Nitrophenyl phosphate; 4-Hydroxyphenylglyoxylate; 2-Pyrone-4,6-dicarboxylate; 2-Aminomuconate semialdehyde; (1E)-4-Oxobut-1-ene-1,2,4-tricarboxylate; 4-Carboxy-2-hydroxymuconate semialdehyde; 2-Amino-5-oxocyclohex-1-enecarbonyl-CoA; 3-O-Methylgallate; Benzoyl phosphate; Vanillyl alcohol; 4-Aminobenzenesulfonate; Terephthalate; Parathion; Aminoparathion; Paraoxon; Diethylthiophosphoric acid; Diethylphosphoric acid; Vanillate; 4-Carboxy-4'-sulfoazobenzene; 4-Sulfocatechol; 3-Sulfomuconate; 4-Sulfolactone; Dihydrophloroglucinol; Nitrobenzene; Nitrosobenzene; 2-Hydroxy-1,4-benzoquinone; (R)-Mandelamide; 1,4-Cyclohexanedione; Benzonitrile; Benzamide; Syringic acid; 3-Nitrophenol; 3-Hydroxyaminophenol; Aminohydroquinone; Phenylboronic acid; o-Nitrobenzoate; o-Hydroxylaminobenzoate; Cyclopropanecarboxylate; Cyclopropanecarboxyl-CoA; 3-Hydroxy-5-oxohexanoate; 3-Hydroxy-5-oxohexanoyl-CoA; Thiobenzamide; Thiobenzamide S-oxide; Thiobenzamide S,S-dioxide; 5-Carboxyvanillic acid; 4-Carboxy-2-hydroxy-6-methoxy-6-oxohexa-2,4-dienoate; 5,5'-Dehydrodivanillate; 2,2',3-Trihydroxy-3'-methoxy-5,5'-dicarboxybiphenyl; 4-[2-(5-Carboxy-2-hydroxy-3-methoxyphenyl)-2-oxoethylidene]-2-hydroxy-2-pentenedioate; 4-Aminocatechol

Related pathways
Benzoate degradation; Tryptophan metabolism
